# Protein biosynthesis > ribosome biogenesis > large ribosomal subunit (LSU) > LSU proteome > component RPL35a

Organism: Oryza sativa ssp. indica
Source: MapMan bin assignment (PLAZA 5.0)

Genes assigned to this bin (3):
- OsR498G0204900900.01
- OsR498G0511321900.01
- OsR498G0511318900.01

Identifier: 17.1.2.1.36
Parent bin: Protein biosynthesis > ribosome biogenesis > large ribosomal subunit (LSU) > LSU proteome
